MapMan bin: Amino acid metabolism > biosynthesis > pyruvate family > pyruvate-derived amino acids > leucine > isopropylmalate isomerase heterodimer > large subunit
Species: Oryza alta
Database: MapMan bin assignment (PLAZA 5.0)
Identifier: 4.1.3.2.5.2.1
Parent bin: Amino acid metabolism > biosynthesis > pyruvate family > pyruvate-derived amino acids > leucine > isopropylmalate isomerase heterodimer

Genes assigned to this bin (2):
- GWHGAZTO016368
- GWHGAZTO068098
